Glycolysis / Gluconeogenesis - Leptospira kirschneri
KEGG pathway lkr00010
Organism: Leptospira kirschneri (Prokaryotes > Bacteria > Spirochaetota > Leptospira)
Derived from the reference map by orthology, which does not show that the pathway is active here.
Class: Metabolism > Carbohydrate metabolism

Glycolysis is the process of converting glucose into pyruvate and generating small amounts of ATP (energy) and NADH (reducing power). It is a central pathway that produces important precursor metabolites: six-carbon compounds of glucose-6P and fructose-6P and three-carbon compounds of glycerone-P, glyceraldehyde-3P, glycerate-3P, phosphoenolpyruvate, and pyruvate. Acetyl-CoA, another important precursor metabolite, is produced by oxidative decarboxylation of pyruvate. When the enzyme genes of this pathway are examined in completely sequenced genomes, the reaction steps of three-carbon compounds from glycerone-P to pyruvate form a conserved core module, which is found in almost all organisms and which sometimes contains operon structures in bacterial genomes. Gluconeogenesis is a synthesis pathway of glucose from noncarbohydrate precursors. It is essentially a reversal of glycolysis with minor variations of alternative paths.

Glycolysis (Embden-Meyerhof pathway), glucose => pyruvate (module M00001, complete in this genome):
Step 1: alpha-D-Glucose => alpha-D-Glucose 6-phosphate. ATP + alpha-D-Glucose <=> ADP + alpha-D-Glucose 6-phosphate (R01786, EC 2.7.1.2). Catalysed by glucokinase: FH602_14805.
Step 2: alpha-D-Glucose 6-phosphate <=> D-Fructose 6-phosphate (R13199, EC 5.3.1.9). Catalysed by glucose-6-phosphate isomerase: FH602_07765.
Step 3: D-Fructose 6-phosphate => D-Fructose 1,6-bisphosphate. ATP + D-Fructose 6-phosphate <=> ADP + D-Fructose 1,6-bisphosphate (R00756, EC 2.7.1.11). Catalysed by 6-phosphofructokinase 1: FH602_01445.
Step 4: D-Fructose 1,6-bisphosphate <=> Glycerone phosphate + D-Glyceraldehyde 3-phosphate (R01068, EC 4.1.2.13). Catalysed by fructose-bisphosphate aldolase, class I: FH602_15180.
Step 5: Glycerone phosphate <=> D-Glyceraldehyde 3-phosphate. D-Glyceraldehyde 3-phosphate <=> Glycerone phosphate (R01015, EC 5.3.1.1). Catalysed by triosephosphate isomerase (TIM): tpiA (FH602_15775).
Step 6: D-Glyceraldehyde 3-phosphate <=> 3-Phospho-D-glyceroyl phosphate. D-Glyceraldehyde 3-phosphate + Orthophosphate + NAD+ <=> 3-Phospho-D-glyceroyl phosphate + NADH + H+ (R01061, EC 1.2.1.12). Catalysed by glyceraldehyde 3-phosphate dehydrogenase (phosphorylating): gap (FH602_15795).
Step 7: 3-Phospho-D-glyceroyl phosphate <=> 3-Phospho-D-glycerate. ATP + 3-Phospho-D-glycerate <=> ADP + 3-Phospho-D-glyceroyl phosphate (R01512, EC 2.7.2.3). Catalysed by phosphoglycerate kinase: FH602_15790.
Step 8: 3-Phospho-D-glycerate <=> 2-Phospho-D-glycerate. 2-Phospho-D-glycerate <=> 3-Phospho-D-glycerate (R01518, EC 5.4.2.12). Catalysed by 2,3-bisphosphoglycerate-independent phosphoglycerate mutase: gpmI (FH602_03890).
Step 9: 2-Phospho-D-glycerate <=> Phosphoenolpyruvate. 2-Phospho-D-glycerate <=> Phosphoenolpyruvate + H2O (R00658, EC 4.2.1.11). Catalysed by enolase 1/2/3: eno (FH602_18275).
Step 10: Phosphoenolpyruvate => Pyruvate. ATP + Pyruvate <=> ADP + Phosphoenolpyruvate (R00200, EC 2.7.1.40). Catalysed by pyruvate kinase: pyk (FH602_00820), pyk (FH602_11055).

Gluconeogenesis, oxaloacetate => fructose-6P (module M00003, complete in this genome):
Step 1: Oxaloacetate => Phosphoenolpyruvate. ATP + Oxaloacetate <=> ADP + Phosphoenolpyruvate + CO2 (R00341, EC 4.1.1.49). Catalysed by phosphoenolpyruvate carboxykinase (ATP): pckA (FH602_06620).
Step 2: Phosphoenolpyruvate <=> 2-Phospho-D-glycerate. Reaction R00658 (eno), as in step 9 of module M00001.
Step 3: 2-Phospho-D-glycerate <=> 3-Phospho-D-glycerate. Reaction R01518 (gpmI), as in step 8 of module M00001.
Step 4: 3-Phospho-D-glycerate <=> 3-Phospho-D-glyceroyl phosphate. Reaction R01512 (FH602_15790), as in step 7 of module M00001.
Step 5: 3-Phospho-D-glyceroyl phosphate <=> D-Glyceraldehyde 3-phosphate. Reaction R01061 (gap), as in step 6 of module M00001.
Step 6: D-Glyceraldehyde 3-phosphate <=> Glycerone phosphate. Reaction R01015 (tpiA), as in step 5 of module M00001.
Step 7: Glycerone phosphate + D-Glyceraldehyde 3-phosphate <=> D-Fructose 1,6-bisphosphate. Reaction R01068 (FH602_15180), as in step 4 of module M00001.
Step 8: D-Fructose 1,6-bisphosphate => D-Fructose 6-phosphate. D-Fructose 1,6-bisphosphate + H2O <=> D-Fructose 6-phosphate + Orthophosphate (R00762, EC 3.1.3.11). Catalysed by fructose-1,6-bisphosphatase I: fbp (FH602_17105).

Pyruvate oxidation, pyruvate => acetyl-CoA (module M00307, complete in this genome):
Step 1: Pyruvate + Thiamin diphosphate => 2-(alpha-Hydroxyethyl)thiamine diphosphate. Pyruvate + Thiamin diphosphate <=> 2-(alpha-Hydroxyethyl)thiamine diphosphate + CO2 (R00014, EC 1.2.4.1). Catalysed by pyruvate dehydrogenase E1 component subunit alpha: pdhA (FH602_18025); pyruvate dehydrogenase E1 component subunit beta: FH602_18030.
Step 2: 2-(alpha-Hydroxyethyl)thiamine diphosphate + Enzyme N6-(lipoyl)lysine <=> [Dihydrolipoyllysine-residue acetyltransferase] S-acetyldihydrolipoyllysine + Thiamin diphosphate (R03270, EC 1.2.4.1). Catalysed by pyruvate dehydrogenase E1 component subunit alpha: pdhA; pyruvate dehydrogenase E1 component subunit beta: FH602_18030.
Step 3: [Dihydrolipoyllysine-residue acetyltransferase] S-acetyldihydrolipoyllysine <=> Acetyl-CoA + Enzyme N6-(dihydrolipoyl)lysine. Acetyl-CoA + Enzyme N6-(dihydrolipoyl)lysine <=> CoA + [Dihydrolipoyllysine-residue acetyltransferase] S-acetyldihydrolipoyllysine (R02569, EC 2.3.1.12). Catalysed by pyruvate dehydrogenase E2 component (dihydrolipoyllysine-residue acetyltransferase): FH602_18035.
Alternative to steps 1-3: Pyruvate => Acetyl-CoA. Pyruvate + CoA + NAD+ <=> Acetyl-CoA + CO2 + NADH + H+ (R00209, EC 1.2.1.104). Catalysed by pyruvate dehydrogenase E1 component subunit alpha: pdhA; pyruvate dehydrogenase E1 component subunit beta: FH602_18030; dihydrolipoyl dehydrogenase: lpdA (FH602_11190), lpdA (FH602_14115); pyruvate dehydrogenase E2 component (dihydrolipoyllysine-residue acetyltransferase): FH602_18035.
Step 4: Enzyme N6-(dihydrolipoyl)lysine <=> Enzyme N6-(lipoyl)lysine. Enzyme N6-(dihydrolipoyl)lysine + NAD+ <=> Enzyme N6-(lipoyl)lysine + NADH + H+ (R07618, EC 1.8.1.4). Catalysed by dihydrolipoyl dehydrogenase: lpdA.

Further reactions:
beta-D-Glucose => beta-D-Glucose 6-phosphate. ATP + beta-D-Glucose <=> ADP + beta-D-Glucose 6-phosphate (R01600, EC 2.7.1.2). Catalysed by glucokinase: FH602_14805.
alpha-D-Glucose 6-phosphate <=> beta-D-Glucose 6-phosphate (R02739, EC 5.3.1.9). Catalysed by glucose-6-phosphate isomerase: FH602_07765.
alpha-D-Glucose 6-phosphate <=> beta-D-Fructose 6-phosphate (R02740, EC 5.3.1.9). Catalysed by glucose-6-phosphate isomerase: FH602_07765.
Acetate => Acetyl-CoA. ATP + Acetate + CoA <=> AMP + Diphosphate + Acetyl-CoA (R00235, EC 6.2.1.1). Catalysed by acetyl-CoA synthetase: acs (FH602_04990).
Acetaldehyde <=> Acetate. Acetaldehyde + NAD+ + H2O <=> Acetate + NADH + H+ (R00710, EC 1.2.1.3). Catalysed by aldehyde dehydrogenase (NAD+): FH602_08935.
D-Glucose 1-phosphate <=> alpha-D-Glucose 6-phosphate (R00959, EC 5.4.2.2). Catalysed by phosphoglucomutase: FH602_17395.

Modules complete in this genome:
Glycolysis, core module involving three-carbon compounds (M00002)
Gluconeogenesis, oxaloacetate => fructose-6P (M00003)
Glycolysis (Embden-Meyerhof pathway), glucose => pyruvate (M00001)
Pyruvate oxidation, pyruvate => acetyl-CoA (M00307)
